Cell wall organisation > lignin > monolignol biosynthesis > caffeic acid O-methyltransferase (COMT)
Petunia axillaris, MapMan bin assignment (PLAZA 5.0)

Identifier: 21.6.1.7
Parent bin: Cell wall organisation > lignin > monolignol biosynthesis

Genes assigned to this bin (1):
- Peaxi162Scf00912g00111
